L-arginine biosynthesis in Polaribacter aestuariivivens

Class: Amino-acid biosynthesis. Proteins placed by automatic annotation (unreviewed entries).

Sub-pathway: N(2)-acetyl-L-ornithine from L-glutamate
Step 2 of 4: acetylglutamate kinase (EC 2.7.2.8). Genes: argB (FDT66_05650, A0A5S3NCM3)
  N-acetyl-L-glutamate + ATP = N-acetyl-L-glutamyl 5-phosphate + ADP [RHEA:14629]
Step 3 of 4: N-acetyl-gamma-glutamyl-phosphate reductase (EC 1.2.1.38). Genes: argC (FDT66_05630, A0A5S3N7W5)
  N-acetyl-L-glutamate 5-semialdehyde + phosphate + NADP(+) = N-acetyl-L-glutamyl 5-phosphate + NADPH + H(+) [RHEA:21588]

Sub-pathway: carbamoyl phosphate from bicarbonate
Step 1 of 1: carbamoyl-phosphate synthase (glutamine-hydrolyzing) (EC 6.3.5.5). Genes: carA (FDT66_10050, A0A5S3N351)
  hydrogencarbonate + L-glutamine + 2 ATP + H2O = carbamoyl phosphate + L-glutamate + 2 ADP + phosphate + 2 H(+) [RHEA:18633]
  L-glutamine + H2O = L-glutamate + NH4(+) [RHEA:15889]

Sub-pathway: L-arginine from L-ornithine and carbamoyl phosphate
Step 3 of 3: argininosuccinate lyase (EC 4.3.2.1). Genes: argH (FDT66_05660, A0A5S3N800)
  2-(N(omega)-L-arginino)succinate = fumarate + L-arginine [RHEA:24020]

Not placed at a step:
Member: N-succinylornithine carbamoyltransferase (EC 2.1.3.11). Genes: argF' (FDT66_05645, A0A5S3N7S6)
  N(2)-succinyl-L-ornithine + carbamoyl phosphate = N(2)-succinyl-L-citrulline + phosphate + H(+) [RHEA:25884]
Other members. Genes: FDT66_05625 (A0A5S3NA83)
